Riboflavin biosynthesis in Weissella viridescens

Class: Cofactor biosynthesis. Proteins placed by automatic annotation (unreviewed entries).

Sub-pathway: 2-hydroxy-3-oxobutyl phosphate from D-ribulose 5-phosphate
Step 1 of 1: 3,4-dihydroxy-2-butanone-4-phosphate synthase (EC 4.1.99.12). Genes: IV50_GL000104 (A0A0R2H1M5)
  D-ribulose 5-phosphate = (2S)-2-hydroxy-3-oxobutyl phosphate + formate + H(+) [RHEA:18457]
